Organism: Trifolium pratense
Source: MapMan bin assignment (PLAZA 5.0)

Component (1):
TPR.G14572

Component (2):
TPR.G2991, TPR.G3678

SUMO-ligase component (1):
TPR.G7947

MapMan bin: DNA damage response > homologous recombination repair (HR) > Smc5-Smc6 complex > NSE2-SMC5-SMC6 subcomplex
Identifier: 14.3.6.1
Parent bin: DNA damage response > homologous recombination repair (HR) > Smc5-Smc6 complex
Child terms with annotated genes: DNA damage response > homologous recombination repair (HR) > Smc5-Smc6 complex > NSE2-SMC5-SMC6 subcomplex > component SMC5 (1); DNA damage response > homologous recombination repair (HR) > Smc5-Smc6 complex > NSE2-SMC5-SMC6 subcomplex > component SMC6 (2); DNA damage response > homologous recombination repair (HR) > Smc5-Smc6 complex > NSE2-SMC5-SMC6 subcomplex > SUMO-ligase component HYP2/NSE2 (1)
